Organism: Actinidia chinensis
Source: MapMan bin assignment (PLAZA 5.0)

Genes assigned to this bin (2):
- Actinidia21157
- Actinidia24938

MapMan bin: Protein biosynthesis > ribosome biogenesis > small ribosomal subunit (SSU) > SSU processome > pre-40S ribosomal subunit nuclear assembly > UtpB module > assembly factor (UTP18)
Identifier: 17.1.3.2.1.3.1
Parent bin: Protein biosynthesis > ribosome biogenesis > small ribosomal subunit (SSU) > SSU processome > pre-40S ribosomal subunit nuclear assembly > UtpB module
